A KEGG organism pathway
Organism: Sphingobacterium psychroaquaticum (Prokaryotes > Bacteria > Bacteroidota > Sphingobacterium)
Genes are placed on KEGG's reference pathway by orthology. The organism may not use every step.

[Interactions and regulation (reference wiring, genes placed by orthology)]
- Orthophosphate is linked to E2P86_00520 [phoR] group (E2P86_00520 [phoR], E2P86_00250 [phoR], E2P86_02995 [phoR], E2P86_03440 [phoR], E2P86_00400 [phoR]) (relation type not given).
- E2P86_00520 [phoR] group activates E2P86_03580 [phoB1]/E2P86_04070 [phoB1]/E2P86_03445 [phoB1] by phosphorylation.
- E2P86_03580 [phoB1]/E2P86_04070 [phoB1]/E2P86_03445 [phoB1] induces expression of E2P86_06745 [ALP].
- Potassium cation activates E2P86_17555 [kdpD].
- Oxygen is linked to E2P86_14100 [fixL] (relation type not given).

[Genes]
- E2P86_00520: HAMP domain-containing histidine kinase [K07636; EC 2.7.13.3]
- E2P86_00250: sensor histidine kinase [K07636; EC 2.7.13.3]
- E2P86_02995: HAMP domain-containing histidine kinase [K07636; EC 2.7.13.3]
- E2P86_03440: HAMP domain-containing histidine kinase [K07636; EC 2.7.13.3]
- E2P86_00400: HAMP domain-containing histidine kinase [K07636; EC 2.7.13.3]
- E2P86_03580: response regulator transcription factor [K07658]
- E2P86_04070: response regulator transcription factor [K07658]
- E2P86_03445: response regulator transcription factor [K07658]
- E2P86_06745: alkaline phosphatase [K01077; EC 3.1.3.1]
- E2P86_10145: PstS family phosphate ABC transporter substrate-binding protein [K02040]
- E2P86_14820: serine protease [K04771; EC 3.4.21.107]
- E2P86_00705: Do family serine endopeptidase [K04771; EC 3.4.21.107]
- E2P86_04125: serine protease [K04771; EC 3.4.21.107]
- E2P86_17555: sensor protein KdpD [K07646; EC 2.7.13.3]
- kdpA (E2P86_17575): potassium-transporting ATPase subunit KdpA [K01546]
- kdpB (E2P86_17570): potassium-transporting ATPase subunit KdpB [K01547; EC 7.2.2.6]
- E2P86_17565: K(+)-transporting ATPase subunit C [K01548]
- E2P86_15390: heme A synthase [K02259; EC 1.17.99.9]
- dnaA (E2P86_00005): chromosomal replication initiator protein DnaA [K02313]
- E2P86_00405: response regulator transcription factor [K07672]
- E2P86_00590: SusC/RagA family TonB-linked outer membrane protein [K19611]
- E2P86_03045: TonB-dependent receptor [K19611]
- E2P86_00790: HAMP domain-containing histidine kinase [K13532; EC 2.7.13.3]
- E2P86_03310: response regulator transcription factor [K07689]
- E2P86_08190: glutamine synthetase type III [K01915; EC 6.3.1.2]
- E2P86_05430: thiolase family protein [K00626; EC 2.3.1.9]
- dctA (E2P86_04280): C4-dicarboxylate transporter DctA [K11103]
- rpoN (E2P86_10265): RNA polymerase factor sigma-54 [K03092]
- E2P86_17550: HAMP domain-containing protein [K11383; EC 2.7.13.3]
- E2P86_15110: protein-glutamate O-methyltransferase CheR [K00575; EC 2.1.1.80]
- E2P86_15115: chemotaxis protein CheB [K03412; EC 3.1.1.61, 3.5.1.44]
- E2P86_06480: hypothetical protein [K11354; EC 2.7.13.3]
- E2P86_14100: PAS domain S-box protein [K14986; EC 2.7.13.3]
- E2P86_09375: Crp/Fnr family transcriptional regulator [K10914]
- glsA (E2P86_13440): glutaminase A [K01425; EC 3.5.1.2]
- E2P86_11765: cytochrome c [K08738]
- E2P86_03755: cytochrome oxidase subunit I [K00404; EC 7.1.1.9]
- E2P86_03750: c-type cytochrome [K00405]
- ccoN (E2P86_14025): cytochrome-c oxidase, cbb3-type subunit I [K15862; EC 7.1.1.9]
- E2P86_14015: c-type cytochrome [K00406]
- E2P86_13665: TolC family protein [K12340]
- E2P86_06665: TolC family protein [K12340]
- E2P86_02670: TolC family protein [K12340]
- E2P86_12920: TolC family protein [K12340]
- E2P86_06880: TolC family protein [K12340]
- E2P86_09695: TolC family protein [K12340]
- E2P86_06100: TolC family protein [K12340]
- E2P86_13420: TolC family protein [K12340]
- E2P86_15230: TolC family protein [K12340]
- E2P86_01070: hypothetical protein [K01991]
- E2P86_00545: low molecular weight phosphotyrosine protein phosphatase [K25307; EC 3.1.3.48]
- E2P86_01075: polysaccharide biosynthesis tyrosine autokinase [K16692; EC 2.7.10.3]
- E2P86_00640: cellulase [K01179; EC 3.2.1.4]
- E2P86_07420: sigma-70 family RNA polymerase sigma factor [K23514]
- E2P86_13405: sigma-70 family RNA polymerase sigma factor [K23514]
- E2P86_01870: sigma-70 family RNA polymerase sigma factor [K23514]
- E2P86_11490: RNA polymerase sigma-70 factor [K23514]
- E2P86_17670: RNA polymerase sigma-70 factor [K23514]
- E2P86_13315: RNA polymerase sigma-70 factor [K23514]
- E2P86_04190: RNA polymerase sigma-70 factor [K23514]
- E2P86_14490: sigma-70 family RNA polymerase sigma factor [K23514]
- E2P86_11375: sigma-70 family RNA polymerase sigma factor [K23514]
- E2P86_12635: RNA polymerase sigma-70 factor [K23514]
- E2P86_05595: RNA polymerase sigma-70 factor [K23514]
- E2P86_05395: RNA polymerase sigma-70 factor [K23514]
- E2P86_05550: RNA polymerase sigma-70 factor [K23514]
- E2P86_07175: RNA polymerase sigma-70 factor [K23514]
- E2P86_05340: RNA polymerase sigma-70 factor [K23514]
- E2P86_10645: RNA polymerase sigma-70 factor [K23514]
- E2P86_16310: sigma-70 family RNA polymerase sigma factor [K23514]
- E2P86_09295: RNA polymerase sigma-70 factor [K23514]
- E2P86_05560: sigma-70 family RNA polymerase sigma factor [K23514]
- E2P86_04705: RNA polymerase sigma-70 factor [K23514]
- E2P86_03155: sigma-70 family RNA polymerase sigma factor [K23514]
- E2P86_11270: sigma-70 family RNA polymerase sigma factor [K23514]
- E2P86_15975: RNA polymerase sigma-70 factor [K23514]
- E2P86_01840: RNA polymerase sigma-70 factor [K23514]
- E2P86_11140: sigma-70 family RNA polymerase sigma factor [K23514]
- E2P86_04195: DUF4974 domain-containing protein [K07165]
- E2P86_05160: FecR family protein [K07165]
- E2P86_11110: FecR family protein [K07165]
- E2P86_11135: FecR family protein [K07165]
- E2P86_11160: DUF4974 domain-containing protein [K07165]
- E2P86_14485: DUF4974 domain-containing protein [K07165]
- E2P86_15980: DUF4974 domain-containing protein [K07165]
- E2P86_16305: DUF4974 domain-containing protein [K07165]
- E2P86_12205: DUF4974 domain-containing protein [K07165]
- E2P86_12245: DUF4974 domain-containing protein [K07165]
- E2P86_12275: FecR family protein [K07165]
- E2P86_12630: DUF4974 domain-containing protein [K07165]
- E2P86_13150: DUF4974 domain-containing protein [K07165]
- E2P86_13310: DUF4974 domain-containing protein [K07165]
- E2P86_05345: FecR family protein [K07165]
- E2P86_05400: FecR family protein [K07165]
- E2P86_05475: DUF4974 domain-containing protein [K07165]
- E2P86_07425: DUF4974 domain-containing protein [K07165]
- E2P86_08240: DUF4974 domain-containing protein [K07165]
- E2P86_09300: DUF4974 domain-containing protein [K07165]
- E2P86_09345: hypothetical protein [K07165]
- E2P86_10640: FecR family protein [K07165]
- E2P86_11265: FecR family protein [K07165]
- E2P86_11485: FecR family protein [K07165]
- E2P86_01810: FecR family protein [K07165]
- E2P86_01845: FecR family protein [K07165]
- E2P86_03075: DUF4974 domain-containing protein [K07165]
- E2P86_03150: DUF4974 domain-containing protein [K07165]
- E2P86_04710: FecR family protein [K07165]
- E2P86_05545: FecR family protein [K07165]
- E2P86_05565: DUF4974 domain-containing protein [K07165]
- E2P86_05600: FecR family protein [K07165]
- E2P86_04150: FecR family protein [K07165]
- E2P86_07170: FecR family protein [K07165]
- E2P86_07330: DUF4974 domain-containing protein [K07165]
- E2P86_09510: FecR family protein [K07165]
- E2P86_13400: DUF4974 domain-containing protein [K07165]
- E2P86_15530: DUF4974 domain-containing protein [K07165]
- E2P86_17595: FecR family protein [K07165]

The pathway described above: Two-component system - Sphingobacterium psychroaquaticum
KEGG pathway spsc02020
Class: Environmental Information Processing > Signal transduction
